Organism: Homo sapiens

Components:
1. PSMF1 (Proteasome inhibitor PI31 subunit, UniProt Q92530)
2. SHPK (Sedoheptulokinase, UniProt Q9UHJ6)
3. FBXW2 (F-box/WD repeat-containing protein 2, UniProt Q9UKT8)

hu.MAP: huMAP3_12335.1
Evidence: machine learning method evidence used in automatic assertion (ECO:0008004)

Complex: Predicted complex FBXW2-PSMF1-SHPK
Complex Portal accession: CPX-20020